Organism: Desulfoglaeba alkanexedens ALDC. Proteins placed by automatic annotation (unreviewed entries).

Sub-pathway: S-adenosyl-L-methionine from L-methionine
Step 1 of 1: methionine adenosyltransferase (EC 2.5.1.6). Genes: metK (FDQ92_06735, A0A4P8L1Z9), metK (FDQ92_14315, A0A4P8L9A7)
  L-methionine + ATP + H2O = S-adenosyl-L-methionine + phosphate + diphosphate [RHEA:21080]

Pathway: S-adenosyl-L-methionine biosynthesis (amino-acid biosynthesis) in Desulfoglaeba alkanexedens ALDC.
